A KEGG organism pathway
Organism: Corynebacterium ulcerans 809 (Prokaryotes > Bacteria > Actinomycetota > Corynebacterium)
The steps and any description are KEGG's general ones. This genome's genes are matched to them by orthology.

Genes
  ppiA (CULC809_00017): peptidyl-prolyl cis-trans isomerase [K03767; EC 5.2.1.8]

The pathway described above: Viral life cycle - HIV-1 - Corynebacterium ulcerans 809
KEGG pathway cuc03250
Class: Genetic Information Processing > Information processing in viruses
